A KEGG organism pathway
Organism: Mustela putorius furo (domestic ferret) (Eukaryotes > Animals > Mammals > Carnivora)
The steps and any description are KEGG's general ones. This genome's genes are matched to them by orthology.

## Reaction sequence 1
1. alpha-D-Glucose => alpha-D-Glucose 6-phosphate. ATP + alpha-D-Glucose <=> ADP + alpha-D-Glucose 6-phosphate (R01786, EC 2.7.1.1, 2.7.1.2). Catalysed by hexokinase: HK3 (101671950), HK2 (101685139), HKDC1 (101672779), HK1 (101671479); glucokinase: GCK (101680613). Alternatively: alpha-D-Glucose + ADP <=> alpha-D-Glucose 6-phosphate + AMP (R09085, EC 2.7.1.147). Catalysed by ADP-dependent glucokinase: ADPGK (101675628).
2. alpha-D-Glucose 6-phosphate <=> D-Fructose 6-phosphate (R13199, EC 5.3.1.9). Catalysed by glucose-6-phosphate isomerase: GPI (101690134).
3. D-Fructose 6-phosphate => D-Fructose 1,6-bisphosphate. ATP + D-Fructose 6-phosphate <=> ADP + D-Fructose 1,6-bisphosphate (R00756, EC 2.7.1.11). Catalysed by 6-phosphofructokinase 1: PFKL (101685727), PFKP (101675626), PFKM (101688513).
4. D-Fructose 1,6-bisphosphate <=> Glycerone phosphate + D-Glyceraldehyde 3-phosphate (R01068, EC 4.1.2.13). Catalysed by fructose-bisphosphate aldolase, class I: ALDOB (101672579), ALDOA (101679550), ALDOC (101686529).
5. Glycerone phosphate <=> D-Glyceraldehyde 3-phosphate. D-Glyceraldehyde 3-phosphate <=> Glycerone phosphate (R01015, EC 5.3.1.1). Catalysed by triosephosphate isomerase (TIM): TPI1 (101680423).
6. D-Glyceraldehyde 3-phosphate <=> 3-Phospho-D-glyceroyl phosphate. D-Glyceraldehyde 3-phosphate + Orthophosphate + NAD+ <=> 3-Phospho-D-glyceroyl phosphate + NADH + H+ (R01061, EC 1.2.1.12). Catalysed by glyceraldehyde 3-phosphate dehydrogenase (phosphorylating): GAPDH (101694263), 101689872, 101690244, 101678240; glyceraldehyde-3-phosphate dehydrogenase (phosphorylating), spermatogenic: GAPDHS (101686510).
7. 3-Phospho-D-glyceroyl phosphate <=> 3-Phospho-D-glycerate. ATP + 3-Phospho-D-glycerate <=> ADP + 3-Phospho-D-glyceroyl phosphate (R01512, EC 2.7.2.3). Catalysed by phosphoglycerate kinase: PGK2 (101676684), PGK1 (101670621).
8. 3-Phospho-D-glycerate <=> 2-Phospho-D-glycerate. 2-Phospho-D-glycerate <=> 3-Phospho-D-glycerate (R01518, EC 5.4.2.11). Catalysed by 2,3-bisphosphoglycerate-dependent phosphoglycerate mutase: PGAM2 (101687921), PGAM1 (101671017); bisphosphoglycerate/phosphoglycerate mutase: BPGM (101674272).
9. 2-Phospho-D-glycerate <=> Phosphoenolpyruvate. 2-Phospho-D-glycerate <=> Phosphoenolpyruvate + H2O (R00658, EC 4.2.1.11). Catalysed by enolase 1/2/3: ENO2 (101679228), ENO1 (101680330), ENO3 (101674624); enolase 4: ENO4 (101672881).
10. Phosphoenolpyruvate => Pyruvate. ATP + Pyruvate <=> ADP + Phosphoenolpyruvate (R00200, EC 2.7.1.40). Catalysed by pyruvate kinase: PKM (101680889); pyruvate kinase isozymes R/L: PKLR (101671035).

## Reaction sequence 2
1. Oxaloacetate => Phosphoenolpyruvate. GTP + Oxaloacetate <=> GDP + Phosphoenolpyruvate + CO2 (R00431, EC 4.1.1.32). Catalysed by phosphoenolpyruvate carboxykinase (GTP): PCK1 (101687534), PCK2 (101693939). Alternatively: ITP + Oxaloacetate <=> IDP + Phosphoenolpyruvate + CO2 (R00726, EC 4.1.1.32). Catalysed by phosphoenolpyruvate carboxykinase (GTP): PCK1, PCK2.
2. Phosphoenolpyruvate <=> 2-Phospho-D-glycerate. Reaction R00658 (ENO2, ENO1, ENO3, ENO4), as in step 9 of reaction sequence 1.
3. 2-Phospho-D-glycerate <=> 3-Phospho-D-glycerate. Reaction R01518 (PGAM2, PGAM1, BPGM), as in step 8 of reaction sequence 1.
4. 3-Phospho-D-glycerate <=> 3-Phospho-D-glyceroyl phosphate. Reaction R01512 (PGK2, PGK1), as in step 7 of reaction sequence 1.
5. 3-Phospho-D-glyceroyl phosphate <=> D-Glyceraldehyde 3-phosphate. Reaction R01061 (GAPDH, 101689872, 101690244, 101678240, GAPDHS), as in step 6 of reaction sequence 1.
6. D-Glyceraldehyde 3-phosphate <=> Glycerone phosphate. Reaction R01015 (TPI1), as in step 5 of reaction sequence 1.
7. Glycerone phosphate + D-Glyceraldehyde 3-phosphate <=> D-Fructose 1,6-bisphosphate. Reaction R01068 (ALDOB, ALDOA, ALDOC), as in step 4 of reaction sequence 1.
8. D-Fructose 1,6-bisphosphate => D-Fructose 6-phosphate. D-Fructose 1,6-bisphosphate + H2O <=> D-Fructose 6-phosphate + Orthophosphate (R00762, EC 3.1.3.11). Catalysed by fructose-1,6-bisphosphatase I: FBP2 (101677003), FBP1 (101677302).

## Reaction sequence 3
1. Pyruvate + Thiamin diphosphate => 2-(alpha-Hydroxyethyl)thiamine diphosphate. Pyruvate + Thiamin diphosphate <=> 2-(alpha-Hydroxyethyl)thiamine diphosphate + CO2 (R00014, EC 1.2.4.1). Catalysed by pyruvate dehydrogenase E1 component subunit alpha: PDHA2 (101679571), PDHA1 (101687151); pyruvate dehydrogenase E1 component subunit beta: PDHB (101686677).
2. 2-(alpha-Hydroxyethyl)thiamine diphosphate + Enzyme N6-(lipoyl)lysine <=> [Dihydrolipoyllysine-residue acetyltransferase] S-acetyldihydrolipoyllysine + Thiamin diphosphate (R03270, EC 1.2.4.1). Catalysed by pyruvate dehydrogenase E1 component subunit alpha: PDHA2, PDHA1; pyruvate dehydrogenase E1 component subunit beta: PDHB.
3. [Dihydrolipoyllysine-residue acetyltransferase] S-acetyldihydrolipoyllysine <=> Acetyl-CoA + Enzyme N6-(dihydrolipoyl)lysine. Acetyl-CoA + Enzyme N6-(dihydrolipoyl)lysine <=> CoA + [Dihydrolipoyllysine-residue acetyltransferase] S-acetyldihydrolipoyllysine (R02569, EC 2.3.1.12). Catalysed by pyruvate dehydrogenase E2 component (dihydrolipoyllysine-residue acetyltransferase): DLAT (101692033).
  Alternative to steps 1-3: Pyruvate => Acetyl-CoA. Pyruvate + CoA + NAD+ <=> Acetyl-CoA + CO2 + NADH + H+ (R00209, EC 1.2.1.104). Catalysed by pyruvate dehydrogenase E1 component subunit alpha: PDHA2, PDHA1; pyruvate dehydrogenase E1 component subunit beta: PDHB; dihydrolipoyl dehydrogenase: DLD (101675639); pyruvate dehydrogenase E2 component (dihydrolipoyllysine-residue acetyltransferase): DLAT.
4. Enzyme N6-(dihydrolipoyl)lysine <=> Enzyme N6-(lipoyl)lysine. Enzyme N6-(dihydrolipoyl)lysine + NAD+ <=> Enzyme N6-(lipoyl)lysine + NADH + H+ (R07618, EC 1.8.1.4). Catalysed by dihydrolipoyl dehydrogenase: DLD.

## Further reactions
  alpha-D-Glucose <=> beta-D-Glucose (R01602, EC 5.1.3.3). Catalysed by aldose 1-epimerase: GALM (101677622).
  beta-D-Glucose => beta-D-Glucose 6-phosphate. ATP + beta-D-Glucose <=> ADP + beta-D-Glucose 6-phosphate (R01600, EC 2.7.1.1, 2.7.1.2). Catalysed by hexokinase: HK3, HK2, HKDC1, HK1; glucokinase: GCK.
  beta-D-Glucose <=> beta-D-Glucose 6-phosphate. beta-D-Glucose + ADP <=> beta-D-Glucose 6-phosphate + AMP (R09086, EC 2.7.1.147). Catalysed by ADP-dependent glucokinase: ADPGK.
  alpha-D-Glucose 6-phosphate => alpha-D-Glucose. alpha-D-Glucose 6-phosphate + H2O <=> alpha-D-Glucose + Orthophosphate (R01788, EC 3.1.3.9). Catalysed by glucose-6-phosphatase: G6PC3 (101686925), G6PC1 (101675806), G6PC2 (101690895).
  alpha-D-Glucose 6-phosphate <=> beta-D-Glucose 6-phosphate (R02739, EC 5.3.1.9). Catalysed by glucose-6-phosphate isomerase: GPI.
  alpha-D-Glucose 6-phosphate <=> beta-D-Fructose 6-phosphate (R02740, EC 5.3.1.9). Catalysed by glucose-6-phosphate isomerase: GPI.
  3-Phospho-D-glyceroyl phosphate <=> 2,3-Bisphospho-D-glycerate (R01662, EC 5.4.2.4). Catalysed by bisphosphoglycerate/phosphoglycerate mutase: BPGM.
  2,3-Bisphospho-D-glycerate <=> 3-Phospho-D-glycerate. 2,3-Bisphospho-D-glycerate + Protein histidine <=> 3-Phospho-D-glycerate + Protein N(tau)-phospho-L-histidine (R01516, EC 5.4.2.11). Catalysed by bisphosphoglycerate/phosphoglycerate mutase: BPGM.
  2,3-Bisphospho-D-glycerate => 2-Phospho-D-glycerate. 2,3-Bisphospho-D-glycerate + H2O <=> 2-Phospho-D-glycerate + Orthophosphate (R09532, EC 3.1.3.80). Catalysed by multiple inositol-polyphosphate phosphatase / 2,3-bisphosphoglycerate 3-phosphatase: MINPP1 (101692752).
  Acetate => Acetyl-CoA. ATP + Acetate + CoA <=> AMP + Diphosphate + Acetyl-CoA (R00235, EC 6.2.1.1). Catalysed by acetyl-CoA synthetase: ACSS2 (101672953), ACSS1 (101670435).
  Acetaldehyde <=> Acetate. Acetaldehyde + NAD+ + H2O <=> Acetate + NADH + H+ (R00710, EC 1.2.1.3). Catalysed by aldehyde dehydrogenase (NAD+): ALDH3A2 (101678861), ALDH16A1 (101673343), ALDH1B1 (101682658), ALDH2 (101671508); aldehyde dehydrogenase family 9 member A1: ALDH9A1 (101670514); aldehyde dehydrogenase family 7 member A1: ALDH7A1 (101679297).
  Acetaldehyde <=> Acetate. Acetaldehyde + NADP+ + H2O <=> Acetate + NADPH + H+ (R00711, EC 1.2.1.5). Catalysed by aldehyde dehydrogenase (NAD(P)+): 101678783, ALDH3B1 (101679285), 101674738, 101681091, 101688306, ALDH3A1 (101682101).
  (S)-Lactate <=> Pyruvate. (S)-Lactate + NAD+ <=> Pyruvate + NADH + H+ (R00703, EC 1.1.1.27). Catalysed by L-lactate dehydrogenase: 101679751, LDHA (101686734), 101686916, LDHC (101687503), LDHB (101693824), LDHAL6A (101687787), 101694133.
  Ethanol <=> Acetaldehyde. Ethanol + NADP+ <=> Acetaldehyde + NADPH + H+ (R00746, EC 1.1.1.2). Catalysed by alcohol dehydrogenase (NADP+): AKR1A1 (101688596).
  Ethanol <=> Acetaldehyde. Ethanol + NAD+ <=> Acetaldehyde + NADH + H+ (R00754, EC 1.1.1.1). Catalysed by S-(hydroxymethyl)glutathione dehydrogenase / alcohol dehydrogenase: ADH5 (101689771); alcohol dehydrogenase 1/7: 101688444; alcohol dehydrogenase 6: 101689189; alcohol dehydrogenase 4: ADH4 (101689481).
  D-Glucose 1-phosphate <=> alpha-D-Glucose 6-phosphate (R00959, EC 5.4.2.2). Catalysed by phosphoglucomutase: PGM1 (101674893); phosphoglucomutase / phosphopentomutase: PGM2 (101677615).

## Compounds on the reference map, across all species
Pyruvate; Acetyl-CoA; D-Glucose; Acetate; Oxaloacetate; Thiamin diphosphate; Phosphoenolpyruvate; Acetaldehyde; D-Fructose 6-phosphate; D-Glucose 1-phosphate; Glycerone phosphate; D-Glyceraldehyde 3-phosphate; (S)-Lactate; 3-Phospho-D-glycerate; beta-D-Glucose; 3-Phospho-D-glyceroyl phosphate; alpha-D-Glucose; D-Fructose 1,6-bisphosphate; Ethanol; 2-Phospho-D-glycerate; alpha-D-Glucose 6-phosphate; 2,3-Bisphospho-D-glycerate; beta-D-Glucose 6-phosphate; Salicin; 2-(alpha-Hydroxyethyl)thiamine diphosphate; Arbutin; Arbutin 6-phosphate; Salicin 6-phosphate; Enzyme N6-(lipoyl)lysine; Enzyme N6-(dihydrolipoyl)lysine; [Dihydrolipoyllysine-residue acetyltransferase] S-acetyldihydrolipoyllysine

The pathway described above: Glycolysis / Gluconeogenesis - Mustela putorius furo (domestic ferret)
KEGG pathway mpuf00010
Class: Metabolism > Carbohydrate metabolism

Glycolysis is the process of converting glucose into pyruvate and generating small amounts of ATP (energy) and NADH (reducing power). It is a central pathway that produces important precursor metabolites: six-carbon compounds of glucose-6P and fructose-6P and three-carbon compounds of glycerone-P, glyceraldehyde-3P, glycerate-3P, phosphoenolpyruvate, and pyruvate. Acetyl-CoA, another important precursor metabolite, is produced by oxidative decarboxylation of pyruvate. When the enzyme genes of this pathway are examined in completely sequenced genomes, the reaction steps of three-carbon compounds from glycerone-P to pyruvate form a conserved core module, which is found in almost all organisms and which sometimes contains operon structures in bacterial genomes. Gluconeogenesis is a synthesis pathway of glucose from noncarbohydrate precursors. It is essentially a reversal of glycolysis with minor variations of alternative paths.

## Modules complete in this genome
  Glycolysis, core module involving three-carbon compounds (M00002)
  Gluconeogenesis, oxaloacetate => fructose-6P (M00003)
  Glycolysis (Embden-Meyerhof pathway), glucose => pyruvate (M00001)
  Pyruvate oxidation, pyruvate => acetyl-CoA (M00307)

## Related pathways
  Citrate cycle (TCA cycle); Pentose phosphate pathway; Starch and sucrose metabolism; Pyruvate metabolism; Propanoate metabolism
